# Chromatin organisation > nucleosome remodeling > CHD chromatin remodeling activities > CHD3-type chromatin remodeling factor (PKL/PKR)

Organism: Oryza alta
Source: MapMan bin assignment (PLAZA 5.0)

Genes assigned to this bin (4):
- GWHGAZTO043962
- GWHGAZTO037230
- GWHGAZTO086079
- GWHGAZTO091502

Identifier: 12.4.7.2
Parent bin: Chromatin organisation > nucleosome remodeling > CHD chromatin remodeling activities
